Hspg2
Organism: Rattus norvegicus (translated from human by orthology)
Evidence: text mining, prediction, high-throughput screens or automatic expansion of pathway diagrams; not curated as such by hand
Identifier: A0A8I6A2S5

Text-mined or predicted regulation:
1. Gata2 (Endothelial transcription factor GATA-2) regulates transcription of Hspg2 [ENCODE-proximal, PAZAR, DoRothEA confidence D; PMID 21808000]
2. Transcription factors without a cited paper, each regulates transcription of Hspg2: A0A8I5ZMQ8, Fos, Foxa1, Gata3, Hnf4a, Spi1, Tfap2c [PAZAR, DoRothEA confidence D]; A0A8I5ZW83, A6HRJ3, A6I0N3, E2f6, Ets1, Hsf1, Kdm5b, Klf6, Max, Maz, Mbd2, Myc, Mynn, Neurod1, Nr2f1, Prdm14, Setdb1, Snai2, Srebf2, Tp53, Usf2, Zbtb7a, Zkscan1, Znf24 [ReMap, DoRothEA confidence D]; Esr1, Mitf [HOCOMOCO, PAZAR, DoRothEA confidence C]; Nr2f2, Zeb1 [ARACNe-GTEx, ReMap, DoRothEA confidence C]; Tead4 [JASPAR, ReMap, DoRothEA confidence C]; Zfp263 [PAZAR, ReMap, DoRothEA confidence B]